Pathway: C5-Branched dibasic acid metabolism - Lentzea xerophila
KEGG pathway lxr00660
Organism: Lentzea xerophila (Prokaryotes > Bacteria > Actinomycetota > Lentzea)
Projected from a reference pathway through KEGG orthologs, so not all of it need apply to this organism.
Only part of this genome's gene assignments is listed here.
Class: Metabolism > Carbohydrate metabolism

[Reactions]
- (R)-2-Methylmalate <=> 2-Methylmaleate. (R)-2-Methylmalate <=> 2-Methylmaleate + H2O (R03896, EC 4.2.1.35). Catalysed by 3-isopropylmalate/(R)-2-methylmalate dehydratase large subunit: leuC (ACRSBM_04095); 3-isopropylmalate/(R)-2-methylmalate dehydratase small subunit: leuD (ACRSBM_04100).
- 2-Methylmaleate <=> D-erythro-3-Methylmalate. 2-Methylmaleate + H2O <=> D-erythro-3-Methylmalate (R03898, EC 4.2.1.35). Catalysed by 3-isopropylmalate/(R)-2-methylmalate dehydratase large subunit: leuC; 3-isopropylmalate/(R)-2-methylmalate dehydratase small subunit: leuD.
- Pyruvate => (S)-2-Acetolactate. (S)-2-Acetolactate + CO2 <=> 2 Pyruvate (R00226, EC 2.2.1.6). Catalysed by acetolactate synthase I/III small subunit: ilvN (ACRSBM_03990), ilvN (ACRSBM_30435).
- Itaconate <=> Itaconyl-CoA. ATP + Itaconate + CoA <=> ADP + Orthophosphate + Itaconyl-CoA (R02404, EC 6.2.1.5). Catalysed by succinyl-CoA synthetase alpha subunit: sucD (ACRSBM_00160), sucD (ACRSBM_12245); succinyl-CoA synthetase beta subunit: sucC (ACRSBM_00155), sucC (ACRSBM_12250).
